A KEGG organism pathway
Organism: Nitrobacter hamburgensis (Prokaryotes > Bacteria > Alphaproteobacteria > Nitrobacter)
Genes are placed on KEGG's reference pathway by orthology. The organism may not use every step.

Reactions:
D-Ornithine <=> 5-Amino-2-oxopentanoic acid. D-Ornithine + 2-Oxo acid <=> 5-Amino-2-oxopentanoic acid + D-Amino acid (R02459, EC 2.6.1.21). Catalysed by D-alanine transaminase: Nham_1840.
D-Arginine <=> 5-Guanidino-2-oxopentanoate. D-Arginine + 2-Oxo acid <=> 5-Guanidino-2-oxopentanoate + D-Amino acid (R02924, EC 2.6.1.21). Catalysed by D-alanine transaminase: Nham_1840.
L-Alanine <=> D-Alanine (R00401, EC 5.1.1.1). Catalysed by alanine racemase: Nham_2290.
D-Alanine <=> Pyruvate. D-Alanine + 2-Oxoglutarate <=> Pyruvate + D-Glutamate (R01148, EC 2.6.1.21). Catalysed by D-alanine transaminase: Nham_1840.
D-Alanine => D-Alanyl-D-alanine. ATP + 2 D-Alanine <=> ADP + Orthophosphate + D-Alanyl-D-alanine (R01150, EC 6.3.2.4). Catalysed by D-alanine-D-alanine ligase: Nham_1283.
D-Alanine <=> Pyruvate. D-Amino acid + Pyruvate <=> 2-Oxo acid + D-Alanine (R01344, EC 2.6.1.21). Catalysed by D-alanine transaminase: Nham_1840.
D-Glutamine => D-Glutamate. D-Glutamine + H2O <=> D-Glutamate + Ammonia (R01579, EC 3.5.1.2). Catalysed by phosphoribosylformylglycinamidine synthase subunit PurQ / glutaminase: Nham_1635.
D-Glutamate => UDP-N-acetylmuramoyl-L-alanyl-D-glutamate. ATP + UDP-N-acetylmuramoyl-L-alanine + D-Glutamate <=> ADP + Orthophosphate + UDP-N-acetylmuramoyl-L-alanyl-D-glutamate (R02783, EC 6.3.2.9). Catalysed by UDP-N-acetylmuramoylalanine--D-glutamate ligase: Nham_1277.
N-Acetyl-D-glutamate <=> N-Acetyl-L-glutamate (R13097, EC 5.1.1.25). Catalysed by L-Ala-D/L-Glu epimerase / N-acetyl-D-glutamate racemase: Nham_1314.
L-Glutamate <=> D-Glutamate (R00260, EC 5.1.1.3). Catalysed by glutamate racemase: Nham_1645.
D-Phenylalanine <=> Phenylpyruvate. D-Phenylalanine + 2-Oxoglutarate <=> Phenylpyruvate + D-Glutamate (R01582, EC 2.6.1.21). Catalysed by D-alanine transaminase: Nham_1840.
LL-2,6-Diaminoheptanedioate <=> meso-2,6-Diaminoheptanedioate (R02735, EC 5.1.1.7). Catalysed by diaminopimelate epimerase: Nham_3575.
meso-2,6-Diaminoheptanedioate => L-Lysine. meso-2,6-Diaminoheptanedioate <=> L-Lysine + CO2 (R00451, EC 4.1.1.20). Catalysed by diaminopimelate decarboxylase: Nham_3475.
D-Lysine => 6-Amino-2-oxohexanoate. D-Lysine + 2-Oxo acid <=> 6-Amino-2-oxohexanoate + D-Amino acid (R02851, EC 2.6.1.21). Catalysed by D-alanine transaminase: Nham_1840.

The pathway described above: D-Amino acid metabolism - Nitrobacter hamburgensis
KEGG pathway nha00470
Class: Metabolism > Metabolism of other amino acids
